# MST1
Organism: Pan troglodytes

Receptors in cell-cell communication lists:
- MST1R: listed by ConnectomeDB2025; inferred from the human pair; PMID 8062829, 9045873